Protein modification > phosphorylation > TKL protein kinase superfamily > LRR-VI protein kinase families > protein kinase (LRR-VI-2)
Zostera marina, MapMan bin assignment (PLAZA 5.0)

Identifier: 18.4.1.6.2
Parent bin: Protein modification > phosphorylation > TKL protein kinase superfamily > LRR-VI protein kinase families

Genes assigned to this bin (8):
Zosma03g36400, Zosma02g21780, Zosma01g20820, Zosma06g21170, Zosma05g26660, Zosma01g10210, Zosma01g24110, Zosma04g08380
